L-leucine degradation in Colletotrichum plurivorum

Class: Amino-acid degradation. Proteins placed by automatic annotation (unreviewed entries).

Sub-pathway: (S)-3-hydroxy-3-methylglutaryl-CoA from 3-isovaleryl-CoA
Step 2 of 3: methylcrotonoyl-CoA carboxylase (EC 6.4.1.4). Genes: CPLU01_04022 (A0A8H6KQN5)
  3-methylbut-2-enoyl-CoA + hydrogencarbonate + ATP = 3-methyl-(2E)-glutaconyl-CoA + ADP + phosphate + H(+) [RHEA:13589]
